Lipoprotein biosynthesis (N-acyl transfer) in Halopseudomonas oceani

Class: Protein modification. Proteins placed by automatic annotation (unreviewed entries).

Member: apolipoprotein N-acyltransferase (EC 2.3.1.269). Genes: lnt (C1949_16790, A0A2P4ERH0), lnt (C1949_12200, A0A2P4ETU1), lnt (C1949_04290, A0A2P4EXQ0)
  N-terminal S-1,2-diacyl-sn-glyceryl-L-cysteinyl-[lipoprotein] + a glycerophospholipid = N-acyl-S-1,2-diacyl-sn-glyceryl-L-cysteinyl-[lipoprotein] + a 2-acyl-sn-glycero-3-phospholipid + H(+) [RHEA:48228]
